Organism: Bacillus safensis. Proteins placed by automatic annotation (unreviewed entries).

Sub-pathway: AMP from ADP
Step 1 of 1: adenylate kinase (EC 2.7.4.3). Genes: adk (FX981_01378, A0A0M2EJN6)
  AMP + ATP = 2 ADP [RHEA:12973]

Sub-pathway: AMP from adenine
Step 1 of 1: adenine phosphoribosyltransferase (EC 2.4.2.7). Genes: apt (FX981_02887, A0A5C0WKA4)
  AMP + diphosphate = 5-phospho-alpha-D-ribose 1-diphosphate + adenine [RHEA:16609]

Pathway: AMP biosynthesis via salvage pathway (purine metabolism) in Bacillus safensis.
